One subsystem of EMBL GEMs Loktanella soesokkakensis CECT 8367, a genome-scale metabolic model of Loktanella soesokkakensis CECT 8367: 133 reactions and 106 genes.
The model file names no subsystems; reactions are grouped by the subsystem or pathway that their identifiers have in BiGG, VMH, KEGG or MetaCyc, so a group may be only a fragment of its pathway.

1. 4-amino-4-deoxychorismate synthase, EC 2.6.1.85
   Chorismate + L-Glutamine -> 4-amino-4-deoxychorismate + L-Glutamate  (cytosol)
   Genes: CLV79_RS03275 [WP_085895885_1]

2. 4-aminobenzoate synthase, EC 4.1.3.38
   4-amino-4-deoxychorismate -> 4-Aminobenzoate + H+ + Pyruvate  (cytosol)
   Genes: CLV79_RS03275 [WP_085895885_1] or mltG [WP_085897352_1]

3. Dihydropteroate synthase, EC 2.5.1.15
   4-Aminobenzoate + 6-hydroxymethyl-dihydropterin pyrophosphate -> Dihydropteroate + Diphosphate  (cytosol)
   Genes: WP_085894582.1

4. Dihydrofolate synthase, EC 6.3.2.17
   ATP + Dihydropteroate + L-Glutamate -> ADP + 7,8-Dihydrofolate + H+ + Phosphate  (cytosol)
   Genes: CLV79_RS00365 [WP_085895372_1]

5. Dihydrofolate reductase, EC 1.5.1.3
   7,8-Dihydrofolate + H+ + NADPH <-> NADP+ + 5,6,7,8-Tetrahydrofolate  (cytosol)

6. Gamma-glutamylcysteine synthetase, EC 6.3.2.2
   ATP + L-Cysteine + L-Glutamate -> ADP + Gamma-L-Glutamyl-L-cysteine + H+ + Phosphate  (cytosol)

7. Glutathione synthetase, EC 6.3.2.3
   ATP + Gamma-L-Glutamyl-L-cysteine + Glycine -> ADP + Reduced glutathione + H+ + Phosphate  (cytosol)
   Genes: gshB [WP_085896845_1]

8. Formaldehyde glutathione ligase (spontaneous), EC 4.4.1.22
   Formaldehyde + Reduced glutathione <-> Hydroxymethylglutathione  (cytosol)
   Genes: none (spontaneous)

9. Formaldehyde dehydrogenase, EC 1.1.1, 1.1.1.284
   Hydroxymethylglutathione + NAD+ <-> S-Formylglutathione + H+ + NADH  (cytosol)
   Genes: CLV79_RS01815 [WP_085895081_1]

10. S-Formylglutathione hydralase, EC 3.1.2.12
   S-Formylglutathione + H2O -> Formate + Reduced glutathione + H+  (cytosol)
   Genes: fghA [WP_085895076_1]

11. Glutathione oxidoreductase, EC 1.8.1.7
   Oxidized glutathione + H+ + NADPH <-> 2 Reduced glutathione + NADP+  (cytosol)
   Genes: CLV79_RS06555 [WP_085894483_1] or CLV79_RS15740 [WP_085895932_1]

12. Glutamyl-tRNA synthetase, EC 6.1.1.24
   ATP + L-Glutamate + TRNA (Glu) -> AMP + L-Glutamyl-tRNA(Glu) + Diphosphate  (cytosol)
   Genes: gltX [WP_085895526_1] or gltX [WP_085895761_1] or gluQRS [WP_085896642_1]

13. Glutamyl-tRNA reductase, EC 1.2.1.70
   L-Glutamyl-tRNA(Glu) + H+ + NADPH -> L-Glutamate 1-semialdehyde + NADP+ + TRNA (Glu)  (cytosol)

14. Glutamate-1-semialdehyde aminotransferase, EC 5.4.3.8
   L-Glutamate 1-semialdehyde <-> 5-Amino-4-oxopentanoate  (cytosol)

15. Porphobilinogen synthase, EC 4.2.1.24
   2 5-Amino-4-oxopentanoate -> H+ + 2 H2O + Porphobilinogen  (cytosol)
   Genes: hemB [WP_085896626_1]

16. Hydroxymethylbilane synthase, EC 4.3.1.8
   H2O + 4 Porphobilinogen -> Hydroxymethylbilane + 4 Ammonium  (cytosol)

17. Uroporphyrinogen-III synthase, EC 4.2.1.75
   Hydroxymethylbilane -> H2O + Uroporphyrinogen III  (cytosol)
   Genes: cobA [WP_085897438_1]

18. Uroporphyrinogen methyltransferase, EC 2.1.1.107
   2 S-Adenosyl-L-methionine + Uroporphyrinogen III -> 2 S-Adenosyl-L-homocysteine + Dihydrosirohydrochlorin + H+  (cytosol)
   Genes: cobA [WP_085897438_1]

19. Sirohydrochlorin dehydrogenase (NAD), EC 1.3.1.76
   Dihydrosirohydrochlorin + NAD+ -> H+ + NADH + Sirohydrochlorin  (cytosol)
   Genes: cobA [WP_085897438_1]

20. Sirohydrochlorin ferrochelatase, EC 4.99.1.4
   Fe2+ + Sirohydrochlorin -> 3 H+ + Siroheme  (cytosol)
   Genes: cobA [WP_085897438_1]

21. Uroporphyrinogen decarboxylase (uroporphyrinogen III), EC 4.1.1.37
   4 H+ + Uroporphyrinogen III -> 4 CO2 + Coproporphyrinogen III  (cytosol)
   Genes: hemE [WP_085896162_1]

22. Coproporphyrinogen oxidase (O2 required), EC 1.3.3.3
   Coproporphyrinogen III + 2 H+ + O2 -> 2 CO2 + 2 H2O + Protoporphyrinogen IX  (cytosol)
   Genes: hemF [WP_085896164_1]

23. Protoporphyrinogen oxidase (aerobic), EC 1.3.3.4
   1.5 O2 + Protoporphyrinogen IX -> 3 H2O + Protoporphyrin  (cytosol)
   Genes: hemJ [WP_085895182_1] or prmC [WP_085897268_1]

24. Ferrochelatase, EC 4.99.1.1
   Fe2+ + Protoporphyrin -> 2 H+ + Protoheme  (cytosol)
   Genes: hemH [WP_085895237_1]

25. Heme O synthase, EC 2.5.1.-
   Farnesyl diphosphate + H2O + Protoheme -> Heme O + Diphosphate  (cytosol)
   Genes: cyoE [WP_085894662_1]

26. Oxygen Independent coproporphyrinogen-III oxidase, EC 1.3.99.22
   2 S-Adenosyl-L-methionine + Coproporphyrinogen III -> 2 CO2 + 2 5'-Deoxyadenosine + 2 L-Methionine + Protoporphyrinogen IX  (cytosol)
   Genes: hemW [WP_085895176_1]

27. 5'-deoxyadenosine nuclosidase
   5'-Deoxyadenosine + H2O -> 5'-deoxyribose + Adenine  (cytosol)
   Genes: CLV79_RS04055 [WP_085895702_1]

28. O-Phospho-4-hydroxy-L-threonine:2-oxoglutarate aminotransferase, EC 2.6.1.52
   L-Glutamate + 2-Oxo-3-hydroxy-4-phosphobutanoate <-> 2-Oxoglutarate + O-Phospho-4-hydroxy-L-threonine  (cytosol)

29. 4-Hydroxy-L-threonine synthase, EC 4.2.3.1
   H2O + O-Phospho-4-hydroxy-L-threonine -> 4-Hydroxy-L-threonine + Phosphate  (cytosol)
   Genes: thrC [WP_085894667_1]

30. 4-Hydroxy-L-threonine kinase, EC 2.7.1
   4-Hydroxy-L-threonine + ATP -> ADP + H+ + O-Phospho-4-hydroxy-L-threonine  (cytosol)

31. Pyridoxine 5'-phosphate synthase
   1-deoxy-D-xylulose 5-phosphate + NAD+ + O-Phospho-4-hydroxy-L-threonine -> CO2 + H+ + 2 H2O + NADH + Pyridoxine 5'-phosphate + Phosphate  (cytosol)
   Genes: CLV79_RS09405 [WP_085896346_1] or (CLV79_RS01900 [WP_085895449_1] and CLV79_RS09405 [WP_085896346_1])

32. Pyridoxine 5'-phosphate oxidase, EC 1.4.3.5
   O2 + Pyridoxine 5'-phosphate -> Hydrogen peroxide + Pyridoxal 5'-phosphate  (cytosol)
   Genes: pdxH [WP_085895905_1]

33. D-alanine transaminase
   D-Alanine + Pyridoxal 5'-phosphate -> Pyridoxamine 5'-phosphate + Pyruvate  (cytosol)
   Genes: glyA [WP_085895608_1]

34. Pyridoxamine 5'-phosphate oxidase, EC 1.4.3.5
   H2O + O2 + Pyridoxamine 5'-phosphate -> Hydrogen peroxide + Ammonium + Pyridoxal 5'-phosphate  (cytosol)
   Genes: pdxH [WP_085895905_1]

35. Alanine transaminase
   L-Alanine + Pyridoxal 5'-phosphate -> Pyridoxamine 5'-phosphate + Pyruvate  (cytosol)
   Genes: glyA [WP_085895608_1]

36. S-adenosylmethione:2-demthylmenaquinole methyltransferase (menaquinone 8), EC 2.1.1.163
   2-Demethylmenaquinol 8 + S-Adenosyl-L-methionine -> S-Adenosyl-L-homocysteine + H+ + Menaquinol 8  (cytosol)
   Genes: ubiE [WP_085895160_1]

37. 4-amino-2-methyl-5-phosphomethylpyrimidine synthetase
   5-amino-1-(5-phospho-D-ribosyl)imidazole + H2O -> 4-Amino-2-methyl-5-phosphomethylpyrimidine + 2 Formate + 4 H+  (cytosol)
   Genes: thiC [WP_085897695_1]

38. Phosphomethylpyrimidine kinase, EC 2.7.4.7
   4-Amino-2-methyl-5-phosphomethylpyrimidine + ATP -> 2-Methyl-4-amino-5-hydroxymethylpyrimidine diphosphate + ADP  (cytosol)
   Genes: thiD [WP_085897565_1]

39. Thiamine-phosphate diphosphorylase, EC 2.5.1.3
   2-Methyl-4-amino-5-hydroxymethylpyrimidine diphosphate + 4-Methyl-5-(2-phosphoethyl)-thiazole + H+ -> Diphosphate + Thiamin monophosphate  (cytosol)
   Genes: CLV79_RS09785 [WP_085896690_1] or CLV79_RS14865 [WP_085897569_1]

40. Thiamine-phosphate kinase, EC 2.7.4.16
   ATP + Thiamin monophosphate -> ADP + Thiamine diphosphate  (cytosol)

41. 4-amino-2-methyl-5-phosphomethylpyrimidine synthetase
   5-amino-1-(5-phospho-D-ribosyl)imidazole + H2O + NAD+ -> 4-Amino-2-methyl-5-phosphomethylpyrimidine + 2 Formate + 3 H+ + NADH  (cytosol)
   Genes: thiC [WP_085897695_1]

42. L-aspartate oxidase
   L-Aspartate + Ubiquinone-8 -> H+ + Iminoaspartate + Ubiquinol-8  (cytosol)
   Genes: CLV79_RS03825 [WP_085895665_1]

43. Quinolinate synthase, EC 2.5.1.72
   Dihydroxyacetone phosphate + Iminoaspartate -> 2 H2O + Phosphate + Quinolinate  (cytosol)
   Genes: nadA [WP_085895664_1]

44. Nicotinate-nucleotide diphosphorylase (carboxylating), EC 2.4.2.19
   2 H+ + 5-Phospho-alpha-D-ribose 1-diphosphate + Quinolinate -> CO2 + Nicotinate D-ribonucleotide + Diphosphate  (cytosol)
   Genes: nadC [WP_085895897_1]

45. L-aspartate oxidase, EC 1.5.99
   L-Aspartate + Fumarate -> H+ + Iminoaspartate + Succinate  (cytosol)
   Genes: CLV79_RS03825 [WP_085895665_1]

46. L-aspartate oxidase, EC 1.4.3.16
   L-Aspartate + O2 -> H+ + Hydrogen peroxide + Iminoaspartate  (cytosol)
   Genes: CLV79_RS03825 [WP_085895665_1]

47. Biotin synthase (ala-L producing)
   L-Cysteine + Dethiobiotin -> L-Alanine + Biotin + 2 H+  (cytosol)
   Genes: bioB [WP_085897223_1]

48. Biotin synthase, EC 2.8.1.6
   Dethiobiotin + 2 Sulfur <-> Biotin + Hydrogen sulfide  (cytosol)

49. Biotin synthase, EC 2.8.1.6
   S-Adenosyl-L-methionine + Dethiobiotin + Sulfur -> Biotin + 5'-Deoxyadenosine + H+ + L-Methionine  (cytosol)
   Genes: bioB [WP_085897223_1]

50. Cyclic pyranopterin monophosphate synthase, EC 4.1.99.18
   GTP + H2O -> Cyclic pyranopterin monophosphate + Diphosphate  (cytosol)
   Genes: moaA [WP_085894910_1] and moaC [WP_085895765_1]

51. Molybdopterin synthase
   Cyclic pyranopterin monophosphate + Cu2+ + 2 MoaD Protein with thiocarboxylate -> 5 H+ + 2 MoaD Protein with carboxylate + Molybdopterin  (cytosol)
   Genes: CLV79_RS07225 [WP_085896239_1] and moaD [WP_085896240_1]

52. Molybdopterin synthase sulfurylase
   ATP + H+ + MoaD Protein with carboxylate -> MoaD Protein with bound AMP + Diphosphate  (cytosol)

53. MoaD sulfuration (nadh, assumed)
   IscS with bound sulfur + MoaD Protein with bound AMP + NADH -> AMP + IscS sulfur acceptor protein + MoaD Protein with thiocarboxylate + NAD+  (cytosol)

54. ISC Cysteine desulfuration
   L-Cysteine + IscS sulfur acceptor protein -> L-Alanine + IscS with bound sulfur  (cytosol)
   Genes: CLV79_RS13890 [WP_085897231_1]

55. Molybdopterin adenylyltransferase, EC 2.7.7.75
   ATP + H+ + Molybdopterin -> Adenylated molybdopterin + Diphosphate  (cytosol)
   Genes: moaB [WP_085896209_1]

56. Bis-molybdenum cofactor synthase
   Molybdenum cofactor + Adenylated molybdopterin -> AMP + Bis-molybdenum cofactor + Cu2+  (cytosol)
   Genes: CLV79_RS04395 [WP_085895764_1]

57. Bis-molybdopterin guanine dinucleotide synthase (single GDP)
   Bis-molybdenum cofactor + GTP + H+ -> Bis-molybdopterin mono-guanine dinucleotide + Diphosphate  (cytosol)
   Genes: mobA [WP_085896224_1]

58. Bis-molybdopterin guanine dinucleotide synthase
   Bis-molybdopterin mono-guanine dinucleotide + GTP + H+ -> Bis-molybdopterin guanine dinucleotide + Diphosphate  (cytosol)
   Genes: mobA [WP_085896224_1]

59. Molybdenum cofactor synthase
   2 H+ + Molybdate + Adenylated molybdopterin -> AMP + Cu2+ + H2O + Molybdenum cofactor  (cytosol)
   Genes: CLV79_RS04395 [WP_085895764_1]

60. 3,4-Dihydroxy-2-butanone-4-phosphate synthase, EC 4.1.99.12
   D-Ribulose 5-phosphate -> 3,4-dihydroxy-2-butanone 4-phosphate + Formate + H+  (cytosol)
   Genes: ribA [WP_085895030_1] or ribB [WP_085896041_1]

61. Riboflavin synthase, EC 2.5.1.78
   4-(1-D-Ribitylamino)-5-aminouracil + 3,4-dihydroxy-2-butanone 4-phosphate -> 6,7-Dimethyl-8-(1-D-ribityl)lumazine + 2 H2O + Phosphate  (cytosol)
   Genes: WP_085896040.1 or (CLV79_RS06580 [WP_085894478_1] and WP_085896040.1)

62. Riboflavin synthase, EC 2.5.1.9
   2 6,7-Dimethyl-8-(1-D-ribityl)lumazine -> 4-(1-D-Ribitylamino)-5-aminouracil + Riboflavin  (cytosol)
   Genes: CLV79_RS06580 [WP_085894478_1] or WP_085896040.1 or (CLV79_RS06580 [WP_085894478_1] and WP_085896040.1)

63. Riboflavin kinase, EC 2.7.1.26
   ATP + Riboflavin -> ADP + FMN + H+  (cytosol)
   Genes: CLV79_RS07960 [WP_085896102_1] or WP_085896177.1

64. FMN adenylyltransferase, EC 2.7.7.2
   ATP + FMN + H+ -> FAD + Diphosphate  (cytosol)
   Genes: CLV79_RS07960 [WP_085896102_1]

65. FMN reductase, EC 1.5.1.42
   FMN + H+ + NADH -> Reduced FMN + NAD+  (cytosol)
   Genes: CLV79_RS04040 [WP_085895701_1]

66. 1,4-dihydroxy-2-napthoyl-CoA synthase
   H+ + O-Succinylbenzoyl-CoA -> 1,4-dihydroxy-2-napthoyl-CoA + H2O  (cytosol)

67. 1,4-dihydroxy-2-napthoyl-CoA thioesterase
   1,4-dihydroxy-2-napthoyl-CoA + H2O -> CoA + 1,4-Dihydroxy-2-naphthoate + H+  (cytosol)
   Genes: ybgC [WP_085894628_1]

68. 1,4-dihydroxy-2-naphthoate octaprenyltransferase
   1,4-Dihydroxy-2-naphthoate + All-trans-Octaprenyl diphosphate -> 2-Demethylmenaquinone 8 + CO2 + H+ + Diphosphate  (cytosol)

69. S-adenosylmethione:2-demethylmenaquinone methyltransferase
   2-Demethylmenaquinone 8 + S-Adenosyl-L-methionine -> S-Adenosyl-L-homocysteine + H+ + Menaquinone 8  (cytosol)
   Genes: ubiE [WP_085895160_1]

70. L-aspartate oxidase
   L-Aspartate + Menaquinone 8 -> H+ + Iminoaspartate + Menaquinol 8  (cytosol)
   Genes: CLV79_RS03825 [WP_085895665_1]

71. 1-Deoxy-D-xylulose kinase, EC 2.7.1
   ATP + 1-deoxy-D-xylulose -> ADP + 1-deoxy-D-xylulose 5-phosphate + H+  (cytosol)
   Genes: xylB [WP_085896529_1]

72. 1-deoxy-D-xylulose reductoisomerase, EC 1.1.1.267
   1-deoxy-D-xylulose 5-phosphate + H+ + NADPH -> 2-C-methyl-D-erythritol 4-phosphate + NADP+  (cytosol)
   Genes: dxr [WP_085896657_1]

73. 2-C-methyl-D-erythritol 4-phosphate cytidylyltransferase, EC 2.7.7.60
   2-C-methyl-D-erythritol 4-phosphate + CTP + H+ -> 4-(cytidine 5'-diphospho)-2-C-methyl-D-erythritol + Diphosphate  (cytosol)

74. 4-(cytidine 5'-diphospho)-2-C-methyl-D-erythritol kinase, EC 2.7.1.148
   4-(cytidine 5'-diphospho)-2-C-methyl-D-erythritol + ATP -> 2-phospho-4-(cytidine 5'-diphospho)-2-C-methyl-D-erythritol + ADP + H+  (cytosol)
   Genes: CLV79_RS07270 [WP_085896230_1]

75. 2-C-methyl-D-erythritol 2,4-cyclodiphosphate synthase, EC 4.6.1.12
   2-phospho-4-(cytidine 5'-diphospho)-2-C-methyl-D-erythritol -> 2-C-methyl-D-erythritol 2,4-cyclodiphosphate + CMP  (cytosol)
   Genes: WP_085896714.1

76. 2C-methyl-D-erythritol 2,4 cyclodiphosphate dehydratase
   2-C-methyl-D-erythritol 2,4-cyclodiphosphate + NADH -> 1-hydroxy-2-methyl-2-(E)-butenyl 4-diphosphate + H2O + NAD+  (cytosol)
   Genes: ispG [WP_085895711_1]

77. 1-hydroxy-2-methyl-2-(E)-butenyl 4-diphosphate reductase (dmpp), EC 1.17.1.2
   H+ + 1-hydroxy-2-methyl-2-(E)-butenyl 4-diphosphate + NADH -> Dimethylallyl diphosphate + H2O + NAD+  (cytosol)
   Genes: ispH [WP_085895062_1] or rpsA [WP_085897096_1]

78. Dimethylallyltranstransferase, EC 2.5.1.1
   Dimethylallyl diphosphate + Isopentenyl diphosphate -> Geranyl diphosphate + Diphosphate  (cytosol)
   Genes: CLV79_RS00640 [WP_085895323_1] or CLV79_RS07265 [WP_085896231_1]

79. Geranyltranstransferase, EC 2.5.1.10
   Geranyl diphosphate + Isopentenyl diphosphate -> Farnesyl diphosphate + Diphosphate  (cytosol)
   Genes: CLV79_RS00640 [WP_085895323_1] or CLV79_RS07265 [WP_085896231_1] or CLV79_RS11200 [WP_085896957_1]

80. Octaprenyl pyrophosphate synthase, EC 2.5.1.90
   Farnesyl diphosphate + 5 Isopentenyl diphosphate -> All-trans-Octaprenyl diphosphate + 5 Diphosphate  (cytosol)
   Genes: CLV79_RS07265 [WP_085896231_1]

81. Hydroxybenzoate octaprenyltransferase, EC 2.5.1.39
   4-Hydroxybenzoate + All-trans-Octaprenyl diphosphate -> 3-Octaprenyl-4-hydroxybenzoate + Diphosphate  (cytosol)
   Genes: ubiA [WP_085896204_1]

82. Octaprenyl-hydroxybenzoate decarboxylase, EC 4.1.1.98
   3-Octaprenyl-4-hydroxybenzoate + H+ -> 2-Octaprenylphenol + CO2  (cytosol)

83. 2-Octaprenylphenol hydroxylase
   2-Octaprenylphenol + 0.5 O2 -> 2-Octaprenyl-6-hydroxyphenol  (cytosol)
   Genes: ubiB [WP_085895462_1]

84. Undecaprenyl diphosphate synthase, EC 2.5.1, 2.5.1.31, 2.5.1.
   Farnesyl diphosphate + 8 Isopentenyl diphosphate -> 8 Diphosphate + Undecaprenyl diphosphate  (cytosol)
   Genes: uppS [WP_085896658_1]

85. Isopentenyl-diphosphate D-isomerase, EC 5.3.3.2
   Isopentenyl diphosphate <-> Dimethylallyl diphosphate  (cytosol)
   Genes: idi [WP_085895096_1]

86. 1-hydroxy-2-methyl-2-(E)-butenyl 4-diphosphate reductase (ipdp), EC 1.17.1.2
   H+ + 1-hydroxy-2-methyl-2-(E)-butenyl 4-diphosphate + NADH -> H2O + Isopentenyl diphosphate + NAD+  (cytosol)
   Genes: ispH [WP_085895062_1] or rpsA [WP_085897096_1]

87. Thiazole phosphate synthesis
   ATP + L-Cysteine + 1-deoxy-D-xylulose 5-phosphate + L-Tyrosine -> 4-Methyl-5-(2-phosphoethyl)-thiazole + L-Alanine + AMP + CO2 + H+ + H2O + Diphosphate + 4-Hydroxy-benzyl alcohol  (cytosol)
   Genes: CLV79_RS14860 [WP_085897568_1]

88. Erythrose 4-phosphate dehydrogenase, EC 1.2.1.72
   D-Erythrose 4-phosphate + H2O + NAD+ <-> 4-Phospho-D-erythronate + 2 H+ + NADH  (cytosol)
   Genes: gap [WP_085895740_1]

89. Erythronate 4-phosphate (4per) dehydrogenase, EC 1.1.1.290
   4-Phospho-D-erythronate + NAD+ <-> H+ + NADH + 2-Oxo-3-hydroxy-4-phosphobutanoate  (cytosol)

90. GDP diphosphokinase, EC 2.7.6.5
   ATP + GDP -> AMP + H+ + Guanosine 3',5'-bis(diphosphate)  (cytosol)
   Genes: CLV79_RS01910 [WP_085895065_1]

91. Guanosine-3',5'-bis(diphosphate) 3'-diphosphatase, EC 3.1.7.2
   H2O + Guanosine 3',5'-bis(diphosphate) -> GDP + Diphosphate  (cytosol)
   Genes: CLV79_RS01910 [WP_085895065_1]

92. Glutathione hydralase (periplasmic), EC 3.4.19, 3.4.19.13
   Reduced glutathione + H2O -> Cys-Gly + L-Glutamate  (periplasm)
   Genes: CLV79_RS09465 [WP_085896335_1] or WP_085896510.1

93. GTP cyclohydrolase I, EC 3.5.4.16
   GTP + H2O -> 2-Amino-4-hydroxy-6-(erythro-1,2,3-trihydroxypropyl)dihydropteridine triphosphate + Formate + H+  (cytosol)
   Genes: folE2 [WP_085894891_1] or queF [WP_085897549_1]

94. Dihydroneopterin triphosphate pyrophosphatase, EC 3.6.1.67
   2-Amino-4-hydroxy-6-(erythro-1,2,3-trihydroxypropyl)dihydropteridine triphosphate + H2O -> Dihydroneopterin monophosphate + H+ + Diphosphate  (cytosol)
   Genes: recQ [WP_085895102_1] or CLV79_RS01540 [WP_085895130_1] or CLV79_RS00045 [WP_085895431_1] or CLV79_RS07995 [WP_085896095_1]

95. Dihydroneopterin monophosphate dephosphorylase, EC 3.6.1.-
   Dihydroneopterin monophosphate + H2O -> Dihydroneopterin + Phosphate  (cytosol)
   Genes: recQ [WP_085895102_1] or CLV79_RS01540 [WP_085895130_1]

96. Dihydroneopterin aldolase reversible, EC 4.1.2.25
   Dihydroneopterin <-> 6-hydroxymethyl dihydropterin + Glycolaldehyde  (cytosol)
   Genes: CLV79_RS06025 [WP_085894581_1] or fsa [WP_085896117_1]

97. 6-hydroxymethyl-dihydropterin pyrophosphokinase, EC 2.7.6.3
   6-hydroxymethyl dihydropterin + ATP -> 6-hydroxymethyl-dihydropterin pyrophosphate + AMP + H+  (cytosol)
   Genes: folK [WP_085895064_1]

98. GTP cyclohydrolase II (25drapp), EC 3.5.4.25
   GTP + 3 H2O -> 2,5-Diamino-6-(ribosylamino)-4-(3H)-pyrimidinone 5'-phosphate + Formate + 2 H+ + Diphosphate  (cytosol)
   Genes: ribA [WP_085895030_1] or ribB [WP_085896041_1]

99. Diaminohydroxyphosphoribosylaminopryrimidine deaminase (25drapp), EC 3.5.4.26
   2,5-Diamino-6-(ribosylamino)-4-(3H)-pyrimidinone 5'-phosphate + H+ + H2O -> 5-Amino-6-(5'-phosphoribosylamino)uracil + Ammonium  (cytosol)
   Genes: ribD [WP_085894882_1]

100. 5-amino-6-(5-phosphoribosylamino)uracil reductase, EC 1.1.1.193
   5-Amino-6-(5'-phosphoribosylamino)uracil + H+ + NADPH -> 5-Amino-6-(5'-phosphoribitylamino)uracil + NADP+  (cytosol)
   Genes: ribD [WP_085894882_1]

101. Pyrimidine phosphatase, EC 3.1.3.-
   5-Amino-6-(5'-phosphoribitylamino)uracil + H2O -> 4-(1-D-Ribitylamino)-5-aminouracil + Phosphate  (cytosol)

102. GTP diphosphokinase, EC 2.7.6.5
   ATP + GTP -> AMP + Guanosine 3'-diphosphate 5'-triphosphate + H+  (cytosol)
   Genes: CLV79_RS01910 [WP_085895065_1]

103. Guanosine 3'-diphosphate 5'-triphosphate 3'-diphosphatase, EC 3.1.7.2
   Guanosine 3'-diphosphate 5'-triphosphate + H2O -> GTP + Diphosphate  (cytosol)
   Genes: CLV79_RS01910 [WP_085895065_1]

104. Hydroxymethylpyrimidine kinase (ATP), EC 2.7.1.49
   4-Amino-5-hydroxymethyl-2-methylpyrimidine + ATP -> 4-Amino-2-methyl-5-phosphomethylpyrimidine + ADP + H+  (cytosol)
   Genes: thiD [WP_085897565_1]

105. Isochorismate synthase, EC 5.4.4.2
   Chorismate <-> Isochorismate  (cytosol)

106. Isochorismatase, EC 3.3.2.1
   H2O + Isochorismate -> 2,3-Dihydro-2,3-dihydroxybenzoate + Pyruvate  (cytosol)

107. 2,3-dihydro-2,3-dihydroxybenzoate dehydrogenase, EC 1.3.1.28
   2,3-Dihydro-2,3-dihydroxybenzoate + NAD+ <-> 2,3-Dihydroxybenzoate + H+ + NADH  (cytosol)
   Genes: CLV79_RS15420 [WP_085894811_1]

108. 2,3-dihydroxybenzoate adenylate synthase, EC 2.7.7.58
   2,3-Dihydroxybenzoate + ATP + H+ -> (2,3-Dihydroxybenzoyl)adenylate + Diphosphate  (cytosol)

109. Enterochelin synthase
   3 (2,3-Dihydroxybenzoyl)adenylate + 3 L-seryl-AMP -> 6 AMP + Enterochelin + 6 H+  (cytosol)

110. Lipoyl(octanoyl) transferase
   H+ + Octanoyl-ACP (n-C8:0ACP) -> Acyl carrier protein + Octanoate (protein bound)  (cytosol)
   Genes: lipB [WP_085894600_1]

111. Lipoate synthase
   [4Fe-4S] iron-sulfur cluster + 2 S-Adenosyl-L-methionine + H+ + NAD+ + Octanoate (protein bound) -> [2Fe-2S] iron-sulfur cluster + 2 5'-Deoxyadenosine + 2 Fe2+ + Lipoate (protein bound) + 2 L-Methionine + NADH  (cytosol)
   Genes: lipA [WP_085896570_1]

112. Biotin synthase
   [2Fe-2S] iron-sulfur cluster + S-Adenosyl-L-methionine + Dethiobiotin -> [2Fe-1S] desulfurated iron-sulfur cluster + Biotin + 5'-Deoxyadenosine + H+ + L-Methionine  (cytosol)
   Genes: bioB [WP_085897223_1]

113. SUF [2Fe-2S] regeneration
   [2Fe-1S] desulfurated iron-sulfur cluster + ATP + H2O + SufBCD scaffold complex + SufSE with bound sulfur -> ADP + 5 H+ + Phosphate + SufBCD with bound [2Fe-2S] cluster + SufSE sulfur acceptor complex  (cytosol)
   Genes: CLV79_RS10575 [WP_085896545_1] and CLV79_RS13855 [WP_085897225_1] and sufD [WP_085897228_1] and sufC [WP_085897229_1] and sufB [WP_085897381_1]

114. SUF [2Fe-2S] Synthesis II
   ATP + FADH2 + 2 Fe2+ + H2O + SufBCD with bound [2Fe-2S] cluster + 2 SufSE with bound sulfur -> ADP + FAD + 7 H+ + Phosphate + SufBCD with two bound [2Fe-2S] clusters + 2 SufSE sulfur acceptor complex  (cytosol)

115. SUF [4Fe-4S] Reduction
   FADH2 + 2 H+ + SufBCD with two bound [2Fe-2S] clusters -> FAD + SufBCD with bound [4Fe-4S] cluster  (cytosol)
   Genes: sufD [WP_085897228_1] and sufC [WP_085897229_1] and sufB [WP_085897381_1]

116. SUF [4Fe-4S] Transfer
   4 H+ + SufBCD with bound [4Fe-4S] cluster -> [4Fe-4S] iron-sulfur cluster + SufBCD scaffold complex  (cytosol)
   Genes: CLV79_RS04005 [WP_085895695_1] and sufD [WP_085897228_1] and sufC [WP_085897229_1] and sufB [WP_085897381_1]

117. SUF Cysteine desulfuration
   L-Cysteine + SufSE sulfur acceptor complex -> L-Alanine + SufSE with bound sulfur  (cytosol)
   Genes: CLV79_RS10575 [WP_085896545_1] and CLV79_RS13855 [WP_085897225_1]

118. SUF [2Fe-2S] Transfer
   4 H+ + SufBCD with bound [2Fe-2S] cluster -> [2Fe-2S] iron-sulfur cluster + SufBCD scaffold complex  (cytosol)
   Genes: CLV79_RS04005 [WP_085895695_1] and sufD [WP_085897228_1] and sufC [WP_085897229_1] and sufB [WP_085897381_1]

119. 3-methyl-2-oxobutanoate hydroxymethyltransferase, EC 2.1.2.11
   3-Methyl-2-oxobutanoate + H2O + 5,10-Methylenetetrahydrofolate -> 2-Dehydropantoate + 5,6,7,8-Tetrahydrofolate  (cytosol)
   Genes: panB [WP_085896861_1]

120. 2-dehydropantoate 2-reductase, EC 1.1.1.169
   2-Dehydropantoate + H+ + NADPH -> NADP+ + (R)-Pantoate  (cytosol)
   Genes: WP_085894587.1 or CLV79_RS15675 [WP_085895919_1]

121. Pantothenate synthase, EC 6.3.2.1
   Beta-Alanine + ATP + (R)-Pantoate -> AMP + H+ + (R)-Pantothenate + Diphosphate  (cytosol)
   Genes: panC [WP_085896862_1]

122. Pantothenate kinase, EC 2.7.1.33
   ATP + (R)-Pantothenate -> D-4'-Phosphopantothenate + ADP + H+  (cytosol)
   Genes: CLV79_RS15510 [WP_085894795_1]

123. Phosphopantothenate-cysteine ligase, EC 6.3.2.5
   D-4'-Phosphopantothenate + CTP + L-Cysteine -> N-((R)-4-Phosphopantothenoyl)-L-cysteine + CMP + H+ + Diphosphate  (cytosol)
   Genes: coaBC [WP_085896850_1]

124. Phosphopantothenoylcysteine decarboxylase, EC 4.1.1.36
   N-((R)-4-Phosphopantothenoyl)-L-cysteine + H+ -> CO2 + Pantetheine 4'-phosphate  (cytosol)
   Genes: coaBC [WP_085896850_1]

125. Pantetheine-phosphate adenylyltransferase, EC 2.7.7.3
   ATP + H+ + Pantetheine 4'-phosphate -> Dephospho-CoA + Diphosphate  (cytosol)
   Genes: coaD [WP_085895737_1]

126. Dephospho-CoA kinase, EC 2.7.1.24
   ATP + Dephospho-CoA -> ADP + CoA + H+  (cytosol)
   Genes: coaE [WP_085895185_1]

127. NAD diphosphatase, EC 3.6.1.9
   H2O + NAD+ -> AMP + 2 H+ + NMN  (cytosol)
   Genes: nudC [WP_085896176_1] or ligA [WP_085896646_1]

128. Nicotinamide-nucleotide adenylyltransferase, EC 2.7.7.18
   ATP + H+ + NMN -> NAD+ + Diphosphate  (cytosol)
   Genes: CLV79_RS03060 [WP_085895534_1]

129. NAD kinase, EC 2.7.1.23
   ATP + NAD+ -> ADP + H+ + NADP+  (cytosol)
   Genes: CLV79_RS03510 [WP_085895609_1]

130. Nmn hydrolysis, EC 3.1.3.5
   H2O + NMN -> Phosphate + N Ribosylnicotinamide C11H15N2O5  (extracellular space)
   Genes: CLV79_RS04510 [WP_085895785_1]

131. Nicotinamidase, EC 3.5.1.19
   H2O + Nicotinamide -> Nicotinate + Ammonium  (cytosol)
   Genes: pncA [WP_085895109_1]

132. Nicotinic acid mononucleotide pyrophosphorylase, EC 6.3.4.21
   ATP + H2O + Nicotinate + 5-Phospho-alpha-D-ribose 1-diphosphate -> ADP + Nicotinate D-ribonucleotide + Phosphate + Diphosphate  (cytosol)
   Genes: pncB [WP_085895108_1]

133. (L-seryl)adenylate synthase
   ATP + H+ + L-Serine <-> Diphosphate + L-seryl-AMP  (cytosol)
   Genes: CLV79_RS07135 [WP_085896253_1] or CLV79_RS10880 [WP_085897015_1]

Genes: thrC, CLV79_RS04055, CLV79_RS03275, mltG, glyA, ubiE, thiC, ribD, CLV79_RS03825, CLV79_RS04395, mobA, bioB, CLV79_RS07270, moaA, moaC, hemF, hemW, ribA, ribB, CLV79_RS15420, CLV79_RS00365, ybgC, CLV79_RS06025, fsa, WP_085894582.1, CLV79_RS00640, CLV79_RS07265, ispH, rpsA, recQ, CLV79_RS01540, CLV79_RS00045, CLV79_RS07995, coaE, WP_085894587.1, CLV79_RS15675, dxr, xylB, gap, CLV79_RS01815, hemH, CLV79_RS07960, CLV79_RS04040, CLV79_RS01910, gltX, gluQRS, CLV79_RS11200, CLV79_RS06555, CLV79_RS15740, CLV79_RS09465, WP_085896510.1, gshB, folE2, queF, ubiA, cyoE, thiD, folK, CLV79_RS13890, idi, lipB, lipA, ispG, WP_085896714.1, panB, moaB, CLV79_RS07225, moaD, nudC, ligA, CLV79_RS03510, pncB, CLV79_RS03060, CLV79_RS04510, pncA, nadC, ubiB, panC, pdxH, CLV79_RS09405, CLV79_RS01900, CLV79_RS15510, hemB, coaBC, hemJ, prmC, coaD, nadA, WP_085896177.1, WP_085896040.1, CLV79_RS06580, CLV79_RS10575, CLV79_RS13855, sufD, sufC, sufB, CLV79_RS04005, CLV79_RS07135, CLV79_RS10880, fghA, cobA, CLV79_RS14860, CLV79_RS09785, CLV79_RS14865, uppS, hemE

Subsystem: Cofactor and Prosthetic Group Biosynthesis